EMBL GEMs Limnohabitans planktonicus II D5: Fructose and mannose metabolism
Organism: Limnohabitans planktonicus II D5
3 reactions and 3 genes.
The model file names no subsystems; reactions are grouped by the subsystem or pathway that their identifiers have in BiGG, VMH, KEGG or MetaCyc, so a group may be only a fragment of its pathway.

- D-Fructose 1-phosphate <=> Dihydroxyacetone phosphate + D-Glyceraldehyde in the cytosol. D Fructose 1 phosphate D glyceraldehyde 3 phosphate lyase (EC 4.1.2.13), encoded by WP_053169065.1.
- GTP + H+ + D-Mannose 1-phosphate => GDP-D-mannose + Diphosphate in the cytosol. Mannose 1 phosphate guanylyltransferase (EC 2.7.7.13), encoded by WP_053173602.1.
- NAD+ + D-Sorbitol => D-Fructose + H+ + NADH in the cytosol. D sorbitol dehydrogenase  D fructose producing (EC 1.1.1.15), encoded by WP_053169890.1.